Organism: Angomonas deanei. Proteins placed by automatic annotation (unreviewed entries).

Sub-pathway: myo-inositol from D-glucose 6-phosphate
Step 1 of 2: inositol-3-phosphate synthase (EC 5.5.1.4). Genes: ADEAN_000527900 (A0A7G2CD89)
  D-glucose 6-phosphate = 1D-myo-inositol 3-phosphate [RHEA:10716]

Pathway: myo-inositol biosynthesis (polyol metabolism) in Angomonas deanei.
